A KEGG organism pathway
Organism: Methylobacterium tardum (Prokaryotes > Bacteria > Alphaproteobacteria > Methylobacterium)
Derived from the reference map by orthology, which does not show that the pathway is active here.

Reaction sequence 1
(1) Pyruvate + Thiamin diphosphate => 2-(alpha-Hydroxyethyl)thiamine diphosphate. Pyruvate + Thiamin diphosphate <=> 2-(alpha-Hydroxyethyl)thiamine diphosphate + CO2 (R00014, EC 1.2.4.1). Catalysed by pyruvate dehydrogenase E1 component subunit alpha: pdhA (M6G65_03945); pyruvate dehydrogenase E1 component subunit beta: M6G65_03950; pyruvate dehydrogenase E1 component: mdeB (M6G65_19135).
(2) 2-(alpha-Hydroxyethyl)thiamine diphosphate + Enzyme N6-(lipoyl)lysine <=> [Dihydrolipoyllysine-residue acetyltransferase] S-acetyldihydrolipoyllysine + Thiamin diphosphate (R03270, EC 1.2.4.1). Catalysed by pyruvate dehydrogenase E1 component subunit alpha: pdhA; pyruvate dehydrogenase E1 component subunit beta: M6G65_03950; pyruvate dehydrogenase E1 component: mdeB.
(3) [Dihydrolipoyllysine-residue acetyltransferase] S-acetyldihydrolipoyllysine <=> Acetyl-CoA + Enzyme N6-(dihydrolipoyl)lysine. Acetyl-CoA + Enzyme N6-(dihydrolipoyl)lysine <=> CoA + [Dihydrolipoyllysine-residue acetyltransferase] S-acetyldihydrolipoyllysine (R02569, EC 2.3.1.12). Catalysed by pyruvate dehydrogenase E2 component (dihydrolipoyllysine-residue acetyltransferase): M6G65_03965, M6G65_19140.
- Alternative to steps 1-3: Pyruvate => Acetyl-CoA. Pyruvate + CoA + NAD+ <=> Acetyl-CoA + CO2 + NADH + H+ (R00209, EC 1.2.1.104). Catalysed by pyruvate dehydrogenase E1 component subunit alpha: pdhA; pyruvate dehydrogenase E1 component subunit beta: M6G65_03950; pyruvate dehydrogenase E1 component: mdeB; dihydrolipoyl dehydrogenase: lpdA (M6G65_03630), lpdA (M6G65_03975), lpdA (M6G65_19145), M6G65_29000; pyruvate dehydrogenase E2 component (dihydrolipoyllysine-residue acetyltransferase): M6G65_03965, M6G65_19140.
(4) Enzyme N6-(dihydrolipoyl)lysine <=> Enzyme N6-(lipoyl)lysine. Enzyme N6-(dihydrolipoyl)lysine + NAD+ <=> Enzyme N6-(lipoyl)lysine + NADH + H+ (R07618, EC 1.8.1.4). Catalysed by dihydrolipoyl dehydrogenase: lpdA, M6G65_29000.

Reaction sequence 2
(1) Phosphoenolpyruvate + CO2 => Oxaloacetate. Orthophosphate + Oxaloacetate <=> H2O + Phosphoenolpyruvate + CO2 (R00345, EC 4.1.1.31). Catalysed by phosphoenolpyruvate carboxylase: M6G65_20425, M6G65_30175.
(2) Oxaloacetate <=> (S)-Malate. (S)-Malate + NAD+ <=> Oxaloacetate + NADH + H+ (R00342, EC 1.1.1.37). Catalysed by malate dehydrogenase: mdh (M6G65_03595).

Further reactions
- (S)-Malate <=> Pyruvate + CO2. (S)-Malate + NADP+ <=> Pyruvate + CO2 + NADPH + H+ (R00216, EC 1.1.1.40). Catalysed by malate dehydrogenase (oxaloacetate-decarboxylating)(NADP+): M6G65_13825.
- Phosphoenolpyruvate => Pyruvate. ATP + Pyruvate <=> ADP + Phosphoenolpyruvate (R00200, EC 2.7.1.40). Catalysed by pyruvate kinase: pyk (M6G65_00685), pyk (M6G65_31715).
- Acetyl phosphate => Acetate. Acetyl phosphate + H2O <=> Acetate + Orthophosphate (R00317, EC 3.6.1.7). Catalysed by acylphosphatase: M6G65_16295.
- Acetate <=> Acetyl adenylate. ATP + Acetate <=> Diphosphate + Acetyl adenylate (R00316, EC 6.2.1.1). Catalysed by acetyl-CoA synthetase: acs (M6G65_19210), M6G65_22790.
- Acetyl adenylate <=> Acetyl-CoA. Acetyl adenylate + CoA <=> AMP + Acetyl-CoA (R00236, EC 6.2.1.1). Catalysed by acetyl-CoA synthetase: acs, M6G65_22790.
- Acetyl-CoA => Acetoacetyl-CoA. 2 Acetyl-CoA <=> CoA + Acetoacetyl-CoA (R00238, EC 2.3.1.9). Catalysed by acetyl-CoA C-acetyltransferase: M6G65_00010, M6G65_02650, M6G65_30210.
- Pyruvate => Acetate. Pyruvate + Ubiquinone + H2O <=> Acetate + Ubiquinol + CO2 (R03145, EC 1.2.5.1). Catalysed by pyruvate dehydrogenase (quinone): M6G65_14495, M6G65_17745, poxB (M6G65_18015).
- Acetyl-CoA => Malonyl-CoA. ATP + Acetyl-CoA + HCO3- <=> ADP + Orthophosphate + Malonyl-CoA (R00742, EC 6.4.1.2). Catalysed by acetyl-CoA carboxylase, biotin carboxylase subunit: accC (M6G65_01110); acetyl-CoA carboxylase carboxyl transferase subunit beta: accD (M6G65_31595); acetyl-CoA carboxylase biotin carboxyl carrier protein: accB (M6G65_01115).
- Acetyl-CoA <=> Acetate. Acetyl-CoA + Propanoate <=> Acetate + Propanoyl-CoA (R00928, EC 2.8.3.1). Catalysed by propionate CoA-transferase: M6G65_02005, M6G65_15500.
- Acetyl-CoA => alpha-Isopropylmalate. alpha-Isopropylmalate + CoA <=> Acetyl-CoA + 3-Methyl-2-oxobutanoic acid + H2O (R01213, EC 2.3.3.13). Catalysed by 2-isopropylmalate synthase: M6G65_01305.
- Oxaloacetate <=> Phosphoenolpyruvate. ATP + Oxaloacetate <=> ADP + Phosphoenolpyruvate + CO2 (R00341, EC 4.1.1.49). Catalysed by phosphoenolpyruvate carboxykinase (ATP): M6G65_32535.
- Phosphoenolpyruvate => Pyruvate. Nucleoside triphosphate + Pyruvate <=> NDP + Phosphoenolpyruvate (R02320, EC 2.7.1.40). Catalysed by pyruvate kinase: pyk.
- (S)-Malate <=> Fumarate. (S)-Malate <=> Fumarate + H2O (R01082, EC 4.2.1.2). Catalysed by fumarate hydratase, class II: fumC (M6G65_23380).
- (S)-Malate <=> Oxaloacetate. (S)-Malate + FAD <=> Oxaloacetate + FADH2 (R01257, EC 1.1.5.4). Catalysed by malate dehydrogenase (quinone): mqo (M6G65_15515).
- Acetaldehyde <=> Acetate. Acetaldehyde + NADP+ + H2O <=> Acetate + NADPH + H+ (R00711, EC 1.2.1.-). Catalysed by aldehyde dehydrogenase: M6G65_00790.
- (R)-S-Lactoylglutathione => (R)-Lactate. (R)-S-Lactoylglutathione + H2O <=> Glutathione + (R)-Lactate (R01736, EC 3.1.2.6). Catalysed by hydroxyacylglutathione hydrolase: gloB (M6G65_03585), M6G65_16045.
- (R)-Lactaldehyde <=> Methylglyoxal. (R)-Lactaldehyde + NAD+ <=> Methylglyoxal + NADH + H+ (R02527, EC 1.1.1.79). Catalysed by glyoxylate/hydroxypyruvate reductase: M6G65_19715.
- (R)-S-Lactoylglutathione <=> Methylglyoxal. (R)-S-Lactoylglutathione <=> Glutathione + Methylglyoxal (R02530, EC 4.4.1.5). Catalysed by lactoylglutathione lyase: M6G65_02225, M6G65_12195.

Other genes on the map
- M6G65_31460: alpha-hydroxy-acid oxidizing protein [K29125; EC 1.1.5.15]

This pathway is Pyruvate metabolism - Methylobacterium tardum.
KEGG pathway mtad00620
Class: Metabolism > Carbohydrate metabolism

Modules complete in this genome
- CAM (Crassulacean acid metabolism), dark (M00168)
- Pyruvate oxidation, pyruvate => acetyl-CoA (M00307)
